L-isoleucine biosynthesis in Thalassospira xianhensis MCCC 1A02616

Class: Amino-acid biosynthesis. Proteins placed by automatic annotation (unreviewed entries).

Sub-pathway: 2-oxobutanoate from pyruvate
Step 1 of 3: (R)-citramalate synthase (EC 2.3.3.21). Genes: TH5_14110 (A0A367UBA1)
  pyruvate + acetyl-CoA + H2O = (3R)-citramalate + CoA + H(+) [RHEA:19045]

Sub-pathway: L-isoleucine from 2-oxobutanoate
Step 1 of 4: acetolactate synthase (EC 2.2.1.6). Genes: TH5_16010 (A0A367U9Q9), TH5_16005 (A0A367UCP1)
  2 pyruvate + H(+) = (2S)-2-acetolactate + CO2 [RHEA:25249]
Step 2 of 4: ketol-acid reductoisomerase (NADP(+)) (EC 1.1.1.86); ketol-acid reductoisomerase [NAD(P)(+)] (EC 1.1.1.383). Genes: ilvC (TH5_16000, A0A367UBG7)
  (2R)-2,3-dihydroxy-3-methylbutanoate + NADP(+) = (2S)-2-acetolactate + NADPH + H(+) [RHEA:22068]
  (2R,3R)-2,3-dihydroxy-3-methylpentanoate + NADP(+) = (S)-2-ethyl-2-hydroxy-3-oxobutanoate + NADPH + H(+) [RHEA:13493]
Step 3 of 4: dihydroxy-acid dehydratase (EC 4.2.1.9). Genes: ilvD (TH5_20325, A0A367UAK2)
  (2R)-2,3-dihydroxy-3-methylbutanoate = 3-methyl-2-oxobutanoate + H2O [RHEA:24809]
  (2R,3R)-2,3-dihydroxy-3-methylpentanoate = (S)-3-methyl-2-oxopentanoate + H2O [RHEA:27694]
Step 4 of 4: branched-chain-amino-acid transaminase (EC 2.6.1.42). Genes: ilvE (TH5_03200, A0A367UHB7)
  L-isoleucine + 2-oxoglutarate = (S)-3-methyl-2-oxopentanoate + L-glutamate [RHEA:24801]
  L-leucine + 2-oxoglutarate = 4-methyl-2-oxopentanoate + L-glutamate [RHEA:18321]
  L-valine + 2-oxoglutarate = 3-methyl-2-oxobutanoate + L-glutamate [RHEA:24813]
